L-methionine biosynthesis via de novo pathway in Thermosediminibacter litoriperuensis

Class: Amino-acid biosynthesis. Proteins placed by automatic annotation (unreviewed entries).

Sub-pathway: L-homoserine from L-aspartate
Step 1 of 3: aspartate kinase (EC 2.7.2.4). Genes: LZ11_01067 (A0A5S5AUK4)
  L-aspartate + ATP = 4-phospho-L-aspartate + ADP [RHEA:23776]
Step 2 of 3: aspartate-semialdehyde dehydrogenase (EC 1.2.1.11). Genes: asd (LZ11_01066, A0A5S5AWX8)
  L-aspartate 4-semialdehyde + phosphate + NADP(+) = 4-phospho-L-aspartate + NADPH + H(+) [RHEA:24284]
Step 3 of 3: homoserine dehydrogenase (EC 1.1.1.3). Genes: LZ11_01235 (A0A5S5ATA4)
  L-homoserine + NADP(+) = L-aspartate 4-semialdehyde + NADPH + H(+) [RHEA:15761]
